Organism: Arabidopsis thaliana
Source: MapMan bin assignment (PLAZA 5.0)

Genes assigned to this bin (2):
- AT1G01710 (acyl-CoA thioesterase II)
- AT4G00520 (Acyl-CoA thioesterase family protein)

MapMan bin: Phytohormone action > jasmonic acid > biosynthesis > acyl-CoA thioesterase (ACH)
Identifier: 11.7.1.9
Parent bin: Phytohormone action > jasmonic acid > biosynthesis
